Pathway: Two-component system - Xylanimonas protaetiae
KEGG pathway xya02020
Organism: Xylanimonas protaetiae (Prokaryotes > Bacteria > Actinomycetota > Xylanimonas)
Genes are placed on KEGG's reference pathway by orthology. The organism may not use every step.
Class: Environmental Information Processing > Signal transduction

[Interactions and regulation (reference wiring, genes placed by orthology)]
ET471_03275 [regX3] induces expression of pstS/ET471_03270 [pstS]/ET471_05515 [pstS].
Potassium cation activates ET471_09725 [kdpD].
ET471_09725 [kdpD] activates ET471_09730 [kdpE] by phosphorylation.
ET471_09730 [kdpE] induces expression of kdpA, kdpB and kdpC.
CO is linked to ET471_06360 [devS] (relation type not given).
ET471_06360 [devS] activates ET471_06355 [devR] by phosphorylation.
Nitric oxide is linked to ET471_06360 [devS] (relation type not given).
ET471_01420 [mtrB] activates ET471_01425 [mtrA] by phosphorylation.
ET471_01425 [mtrA] induces expression of dnaA.
ET471_11285 [glnD] activates ET471_11280 [glnB].
ET471_12860 [vanSAc] activates ET471_12855 [vanRAc] by phosphorylation.
ET471_12855 [vanRAc] induces expression of ET471_01265 [vanY] group (ET471_01265 [vanY], ET471_12990 [vanY], ET471_14390 [vanY], ET471_14825 [vanY]).

[Genes]
ET471_03275: response regulator transcription factor [K07776]
pstS (ET471_03250): phosphate ABC transporter substrate-binding protein PstS [K02040]
ET471_03270: phosphate ABC transporter substrate-binding protein PstS [K02040]
ET471_05515: phosphate ABC transporter substrate-binding protein PstS [K02040]
ET471_09725: sensor histidine kinase KdpD [K07646; EC 2.7.13.3]
ET471_09730: response regulator transcription factor [K07667]
kdpA (ET471_01220): potassium-transporting ATPase subunit KdpA [K01546]
kdpA (ET471_09710): potassium-transporting ATPase subunit KdpA [K01546]
kdpB (ET471_01225): K(+)-transporting ATPase subunit B [K01547; EC 7.2.2.6]
kdpB (ET471_09715): K(+)-transporting ATPase subunit B [K01547; EC 7.2.2.6]
kdpC (ET471_01230): potassium-transporting ATPase subunit KdpC [K01548]
kdpC (ET471_09720): potassium-transporting ATPase subunit KdpC [K01548]
ET471_12295: cytochrome oxidase assembly protein [K02259; EC 1.17.99.9]
ET471_07695: trypsin-like serine protease [K08372; EC 3.4.21.-]
ET471_01420: HAMP domain-containing histidine kinase [K07654; EC 2.7.13.3]
ET471_01425: response regulator transcription factor [K07670]
dnaA (ET471_05305): chromosomal replication initiator protein DnaA [K02313]
ET471_12860: HAMP domain-containing histidine kinase [K18351; EC 2.7.13.3]
ET471_12855: response regulator transcription factor [K18352]
ET471_01265: peptidase M15 [K07260; EC 3.4.17.14]
ET471_12990: D-alanyl-D-alanine carboxypeptidase family protein [K07260; EC 3.4.17.14]
ET471_14390: D-alanyl-D-alanine carboxypeptidase family protein [K07260; EC 3.4.17.14]
ET471_14825: hypothetical protein [K07260; EC 3.4.17.14]
ET471_13695: CoA ester lyase [K01644; EC 4.1.3.34]
ET471_01210: MFS transporter [K08177]
ET471_06190: FAD-binding protein [K00244; EC 1.3.5.1]
ET471_06195: succinate dehydrogenase/fumarate reductase iron-sulfur subunit [K00245; EC 1.3.5.1]
ET471_16660: response regulator transcription factor [K07693]
ET471_06360: GAF domain-containing protein [K07682; EC 2.7.13.3]
ET471_06355: response regulator transcription factor [K07695]
ET471_00800: hypothetical protein [K02651]
ET471_10360: hypothetical protein [K02651]
ET471_17615: hypothetical protein [K02651]
ET471_00785: CpaF family protein [K02283; EC 7.4.2.8]
ET471_07060: TadA family conjugal transfer-associated ATPase [K02283; EC 7.4.2.8]
ET471_10435: CpaF family protein [K02283; EC 7.4.2.8]
ET471_17600: CpaF family protein [K02283; EC 7.4.2.8]
ET471_00790: hypothetical protein [K12510]
ET471_07065: hypothetical protein [K12510]
ET471_17605: hypothetical protein [K12510]
ET471_00795: hypothetical protein [K12511]
ET471_07070: secretion system protein [K12511]
ET471_10365: pilus assembly protein TadB [K12511]
ET471_17610: hypothetical protein [K12511]
ET471_11285: HD domain-containing protein [K00990; EC 2.7.7.59]
ET471_11280: P-II family nitrogen regulator [K04751]
glnA (ET471_15965): type I glutamate--ammonia ligase [K01915; EC 6.3.1.2]
glnA (ET471_15990): type I glutamate--ammonia ligase [K01915; EC 6.3.1.2]
ET471_03990: acetyl-CoA C-acetyltransferase [K00626; EC 2.3.1.9]
ET471_13680: acetyl-CoA C-acyltransferase [K00626; EC 2.3.1.9]
ET471_03570: Crp/Fnr family transcriptional regulator [K10914]
ET471_17205: cytochrome ubiquinol oxidase subunit I [K00425; EC 7.1.1.7]
cydB (ET471_17210): cytochrome d ubiquinol oxidase subunit II [K00426; EC 7.1.1.7]
ET471_05490: low molecular weight phosphotyrosine protein phosphatase [K25307; EC 3.1.3.48]
ET471_01725: UDP-N-acetylglucosamine 2-epimerase (non-hydrolyzing) [K01791; EC 5.1.3.14]
ET471_06765: hypothetical protein [K01179; EC 3.2.1.4]
